One subsystem of EMBL GEMs Corynebacterium ciconiae DSM 44920, a genome-scale metabolic model of Corynebacterium ciconiae DSM 44920: 5 reactions and 4 genes.
The model file names no subsystems; reactions are grouped by the subsystem or pathway that their identifiers have in BiGG, VMH, KEGG or MetaCyc, so a group may be only a fragment of its pathway.

1. Murein D,D-carboxypeptidase (murein5p4p) (periplasm), EC 3.4.16.4
   H2O + Two linked disacharide pentapeptide and tetrapeptide murein units (uncrosslinked, middle of chain) -> D-Alanine + Two linked disacharide tetrapeptide murein units (uncrosslinked, middle of chain)  (periplasm)
   Genes: WP_018019363.1

2. Murein D,D-carboxypeptidase (murein5p3p) (periplasm), EC 3.4.16.4
   H2O + Two linked disacharide pentapeptide and tripeptide murein units (uncrosslinked, middle of chain) -> D-Alanine + Two linked disacharide tetrapeptide and tripeptide murein units (uncrosslinked, middle of chain)  (periplasm)
   Genes: WP_018019363.1

3. Murein polymerizing transglycosylase
   2 Undecaprenyl-diphospho-N-acetylmuramoyl-(N-acetylglucosamine)-L-ala-D-glu-meso-2,6-diaminopimeloyl-D-ala-D-ala [cytosol] -> 2 H+ [cytosol] + 2 Undecaprenyl diphosphate [cytosol] + Two linked disacharide pentapeptide murein units (uncrosslinked, middle of chain) [periplasm]
   Genes: WP_083878247.1 or (WP_018018379.1 and WP_083878247.1)

4. Murein crosslinking transpeptidase 1A:(A2pm->D-ala) (periplasm)
   Two linked disacharide pentapeptide murein units (uncrosslinked, middle of chain) -> D-Alanine + Two disacharide linked murein units, pentapeptide crosslinked tetrapeptide (A2pm->D-ala) (middle of chain)  (periplasm)
   Genes: WP_018018409.1 or WP_083878247.1

5. Murein crosslinking transpeptidase 1B:(A2pm->A2pm) (periplasm)
   Two linked disacharide pentapeptide murein units (uncrosslinked, middle of chain) -> D-Alanyl-D-alanine + Two disacharide linked murein units, pentapeptide corsslinked tripeptide (A2pm->A2pm) (middle of chain)  (periplasm)
   Genes: WP_018018409.1 or WP_083878247.1

Subsystem: Murein Biosynthesis